7,8-dihydroneopterin triphosphate biosynthesis in Pseudotamlana carrageenivorans

Class: Cofactor biosynthesis. Proteins placed by automatic annotation (unreviewed entries).

Sub-pathway: 7,8-dihydroneopterin triphosphate from GTP
Step 1 of 1: GTP cyclohydrolase I (EC 3.5.4.16). Genes: folE (C1A40_01500, A0A2I7SE97), folE (C1A40_17510, A0A2I7SMJ2)
  GTP + H2O = 7,8-dihydroneopterin 3'-triphosphate + formate + H(+) [RHEA:17473]
